nerol biosynthesis

Organism: Solanum tuberosum
Source: PotatoCyc table of 20230103 (computationally predicted pathway/genome database)
The source copy stores no step order; order and directions below are inferred from shared metabolites.

Reactions in order:
1. prenyl diphosphate + 3-methylbut-3-en-1-yl diphosphate => neryl diphosphate + diphosphate (EC 2.5.1.28; DIMETHYLALLYLCISTRANSFERASE-RXN)
   enzyme: neryl diphosphate synthase, encoded by Soltu.DM.06G032220, Soltu.DM.08G003170, Soltu.DM.08G003200
2. neryl diphosphate + H2O => nerol + diphosphate (EC 3.1.7.13; RXN-21729)
   no enzyme is linked to this step in the database

Genes (3): Soltu.DM.06G032220, Soltu.DM.08G003170, Soltu.DM.08G003200

Identifier: PWY-8177
Pathway class: Aroma Compound Biosynthesis; Monoterpenoid Biosynthesis
Expected taxonomic range: Viridiplantae
